Organism: Arabidopsis thaliana
Source: MapMan bin assignment (Mercator4 X4, Ensembl Plants 39)

Genes assigned to this bin (2):
- AT1G50890 (ARM repeat superfamily protein)
- TOR1 (ARM repeat superfamily protein)

MapMan bin: Cytoskeleton > microtubular network > microtubule dynamics > SPR2 microtubule-stabilizing factor
Identifier: 20.1.5.3
Parent bin: Cytoskeleton > microtubular network > microtubule dynamics
